GMP biosynthesis via salvage pathway in Vibrio tetraodonis subsp. pristinus

Class: Purine metabolism. Proteins placed by automatic annotation (unreviewed entries).

Sub-pathway: GMP from guanine
Step 1 of 1: hypoxanthine phosphoribosyltransferase (EC 2.4.2.8); xanthine phosphoribosyltransferase (EC 2.4.2.22). Genes: tet(34) (GTG28_10440, A0A6L8LU60)
  IMP + diphosphate = hypoxanthine + 5-phospho-alpha-D-ribose 1-diphosphate [RHEA:17973]
  GMP + diphosphate = guanine + 5-phospho-alpha-D-ribose 1-diphosphate [RHEA:25424]
  XMP + diphosphate = xanthine + 5-phospho-alpha-D-ribose 1-diphosphate [RHEA:10800]

Not placed at a step:
Member: inosine kinase (EC 2.7.1.73). Genes: gsk (GTG28_06025, A0A6L8LRQ1)
  inosine + ATP = IMP + ADP + H(+) [RHEA:21140]
  guanosine + ATP = GMP + ADP + H(+) [RHEA:27710]
Member: inosine kinase (EC 2.7.1.73). Genes: gsk (GTG28_03250, A0A6L8LUA0)
  guanosine + ATP = GMP + ADP + H(+) [RHEA:27710]
  inosine + ATP = IMP + ADP + H(+) [RHEA:21140]
